L-arginine degradation via ADI pathway in Crenobacter intestini

Class: Amino-acid degradation. Proteins placed by automatic annotation (unreviewed entries).

Sub-pathway: carbamoyl phosphate from L-arginine
Step 1 of 2: arginine deiminase (EC 3.5.3.6). Genes: arcA (E5K04_05665, A0A4T0UZK9), arcA (E5K04_05455, A0A4T0UZP3)
  L-arginine + H2O = L-citrulline + NH4(+) [RHEA:19597]
